L-phenylalanine degradation in Bordetella genomosp. 9

Class: Amino-acid degradation. Proteins placed by automatic annotation (unreviewed entries).

Sub-pathway: acetoacetate and fumarate from L-phenylalanine
Step 4 of 6: homogentisate 1,2-dioxygenase (EC 1.13.11.5). Genes: hmgA (CAL13_02520, A0A1W6YW50), hmgA (CAL26_02070, A0A261RM70)
  homogentisate + O2 = 4-maleylacetoacetate + H(+) [RHEA:15449]

Not placed at a step:
Other members. Genes: CAL13_02515 (A0A1W6Z5E9), CAL26_14740 (A0A261R1L4), CAL26_02065 (A0A261RMH4)
